beta-Alanine metabolism - Anneissia japonica (feather star)
KEGG pathway ajc00410
Organism: Anneissia japonica (feather star) (Eukaryotes > Animals > other Deuterostomes > Echinoderms)
Genes are placed on KEGG's reference pathway by orthology. The organism may not use every step.
Class: Metabolism > Metabolism of other amino acids

## Pyrimidine degradation, uracil => beta-alanine, thymine => 3-aminoisobutanoate (module M00046, complete in this genome)
1) Uracil <=> 5,6-Dihydrouracil. 5,6-Dihydrouracil + NADP+ <=> Uracil + NADPH + H+ (R00978, EC 1.3.1.2). Catalysed by dihydropyrimidine dehydrogenase (NADP+): 117125056.
2) 5,6-Dihydrouracil <=> 3-Ureidopropionate. 5,6-Dihydrouracil + H2O <=> 3-Ureidopropionate (R02269, EC 3.5.2.2). Catalysed by dihydropyrimidinase: 117108239.
3) 3-Ureidopropionate <=> beta-Alanine. 3-Ureidopropionate + H2O <=> beta-Alanine + CO2 + Ammonia (R00905, EC 3.5.1.6). Catalysed by beta-ureidopropionase: 117116958.
4) New starting compound: Thymine => (R)-5,6-Dihydrothymine. (R)-5,6-Dihydrothymine + NADP+ <=> Thymine + NADPH + H+ (R01415, EC 1.3.1.2). Catalysed by dihydropyrimidine dehydrogenase (NADP+): 117125056.
5) (R)-5,6-Dihydrothymine => (R)-3-Ureidoisobutyrate. (R)-5,6-Dihydrothymine + H2O <=> (R)-3-Ureidoisobutyrate (R03055, EC 3.5.2.2). Catalysed by dihydropyrimidinase: 117108239.
6) (R)-3-Ureidoisobutyrate => (R)-3-Amino-2-methylpropanoate. (R)-3-Ureidoisobutyrate + H2O <=> (R)-3-Amino-2-methylpropanoate + CO2 + Ammonia (R04666, EC 3.5.1.6). Catalysed by beta-ureidopropionase: 117116958.

## Malonate semialdehyde pathway, propanoyl-CoA => acetyl-CoA (module M00013, partly present)
1) Propanoyl-CoA <=> Propenoyl-CoA. Electron-transferring flavoprotein + Propanoyl-CoA <=> Reduced electron-transferring flavoprotein + Propenoyl-CoA (R04432, EC 1.3.8.1). Catalysed by butyryl-CoA dehydrogenase: 117118437. Alternatively: Propanoyl-CoA + Oxygen <=> Propenoyl-CoA + Hydrogen peroxide (R12356, EC 1.3.3.6). Catalysed by acyl-CoA oxidase: 117119998, 117121920, 117107837.
2) Propenoyl-CoA <=> 3-Hydroxypropionyl-CoA. 3-Hydroxypropionyl-CoA <=> Propenoyl-CoA + H2O (R03045, EC 4.2.1.17). Catalysed by enoyl-CoA hydratase: 117104775; enoyl-CoA hydratase / 3-hydroxyacyl-CoA dehydrogenase / 3,2-trans-enoyl-CoA isomerase: 117109929; enoyl-CoA hydratase / long-chain 3-hydroxyacyl-CoA dehydrogenase: 117104139.
3) 3-Hydroxypropionyl-CoA <=> 3-Hydroxypropanoate. 3-Hydroxypropanoate + CoA <=> 3-Hydroxypropionyl-CoA + H2O (R03158, EC 3.1.2.4). Catalysed by 3-hydroxyisobutyryl-CoA hydrolase: 117115151.
4) 3-Hydroxypropanoate <=> 3-Oxopropanoate. Reaction R01608. No gene is listed for this step.
5) 3-Oxopropanoate => Acetyl-CoA. 3-Oxopropanoate + CoA + NAD+ <=> Acetyl-CoA + CO2 + NADH + H+ (R00705, EC 1.2.1.18, 1.2.1.27). Catalysed by malonate-semialdehyde dehydrogenase (acetylating) / methylmalonate-semialdehyde dehydrogenase: 117111674. Alternatively: 3-Oxopropanoate + CoA + NADP+ <=> Acetyl-CoA + CO2 + NADPH + H+ (R00706, EC 1.2.1.18). Catalysed by malonate-semialdehyde dehydrogenase (acetylating) / methylmalonate-semialdehyde dehydrogenase: 117111674.

## Further reactions
  beta-Alanine <=> 3-Oxopropanoate. beta-Alanine + 2-Oxoglutarate <=> 3-Oxopropanoate + L-Glutamate (R00908, EC 2.6.1.19). Catalysed by 4-aminobutyrate aminotransferase / (S)-3-amino-2-methylpropionate transaminase: 117117553.
  Carnosine => beta-Alanine + L-Histidine. Carnosine + H2O <=> beta-Alanine + L-Histidine (R01166, EC 3.4.13.18). Catalysed by cytosolic nonspecific dipeptidase: 117108254.
  L-Aspartate => beta-Alanine. L-Aspartate <=> beta-Alanine + CO2 (R00489, EC 4.1.1.11, 4.1.1.15). Catalysed by glutamate decarboxylase: 117103230; sulfinoalanine decarboxylase / aspartate 1-decarboxylase: 117120828.
  Malonyl-CoA => Acetyl-CoA. Malonyl-CoA <=> Acetyl-CoA + CO2 (R00233, EC 4.1.1.9). Catalysed by malonyl-CoA decarboxylase: 117118184.
  3-Aminopropanal => beta-Alanine. 3-Aminopropanal + NAD+ + H2O <=> beta-Alanine + NADH + H+ (R00904, EC 1.2.1.3). Catalysed by aldehyde dehydrogenase (NAD+): 117114865, 117104482, 117104499, 117104995, 117105234; aldehyde dehydrogenase family 9 member A1: 117106271; aldehyde dehydrogenase family 7 member A1: 117115302.
  4-Aminobutyraldehyde => 4-Aminobutanoate. 4-Aminobutyraldehyde + NAD+ + H2O <=> 4-Aminobutanoate + NADH + H+ (R02549, EC 1.2.1.3). Catalysed by aldehyde dehydrogenase (NAD+): 117114865, 117104482, 117104499, 117104995, 117105234; aldehyde dehydrogenase family 9 member A1: 117106271; aldehyde dehydrogenase family 7 member A1: 117115302.

## Modules complete in this genome
  Pyrimidine degradation, uracil => beta-alanine, thymine => 3-aminoisobutanoate (M00046)
